Organism: Thermotoga petrophila RKU-10. Proteins placed by automatic annotation (unreviewed entries).

Sub-pathway: sn-glycerol 3-phosphate from glycerol
Step 1 of 1: glycerol kinase (EC 2.7.1.30). Genes: glpK (Tnap_1382, D2C411)
  glycerol + ATP = sn-glycerol 3-phosphate + ADP + H(+) [RHEA:21644]

Pathway: glycerol degradation via glycerol kinase pathway (polyol metabolism) in Thermotoga petrophila RKU-10.
